One subsystem of EMBL GEMs Thioalkalivibrio nitratireducens DSM 14787, a genome-scale metabolic model of Thioalkalivibrio nitratireducens DSM 14787: 22 reactions and 24 genes.
The model file names no subsystems; reactions are grouped by the subsystem or pathway that their identifiers have in BiGG, VMH, KEGG or MetaCyc, so a group may be only a fragment of its pathway.

1. Adenylosuccinate synthase, EC 6.3.4.4
   L-Aspartate + GTP + IMP => N6-(1,2-Dicarboxyethyl)-AMP + GDP + 2 H+ + Phosphate  (cytosol)
   Genes: WP_015260005.1

2. Adenylsuccinate lyase, EC 4.3.2.2
   N6-(1,2-Dicarboxyethyl)-AMP <=> AMP + Fumarate  (cytosol)
   Genes: WP_015258367.1

3. Adenylosuccinate lyase, EC 4.3.2.2
   (S)-2-[5-Amino-1-(5-phospho-D-ribosyl)imidazole-4-carboxamido]succinate <=> 5-Amino-1-(5-Phospho-D-ribosyl)imidazole-4-carboxamide + Fumarate  (cytosol)
   Genes: WP_015258367.1

4. Phosphoribosylaminoimidazolecarboxamide formyltransferase, EC 2.1.2.3
   10-Formyltetrahydrofolate + 5-Amino-1-(5-Phospho-D-ribosyl)imidazole-4-carboxamide <=> 5-Formamido-1-(5-phospho-D-ribosyl)imidazole-4-carboxamide + 5,6,7,8-Tetrahydrofolate  (cytosol)
   Genes: WP_015257099.1

5. IMP cyclohydrolase, EC 3.5.4.10
   H2O + IMP <=> 5-Formamido-1-(5-phospho-D-ribosyl)imidazole-4-carboxamide  (cytosol)
   Genes: WP_015257099.1

6. Phosphoribosylglycinamide formyltransferase, EC 2.1.2.2
   10-Formyltetrahydrofolate + N1-(5-Phospho-D-ribosyl)glycinamide <=> N2-Formyl-N1-(5-phospho-D-ribosyl)glycinamide + H+ + 5,6,7,8-Tetrahydrofolate  (cytosol)
   Genes: WP_015260135.1

7. Phosphoribosylformylglycinamidine synthase, EC 6.3.5.3
   ATP + N2-Formyl-N1-(5-phospho-D-ribosyl)glycinamide + L-Glutamine + H2O => ADP + 2-(Formamido)-N1-(5-phospho-D-ribosyl)acetamidine + L-Glutamate + H+ + Phosphate  (cytosol)
   Genes: WP_015258620.1

8. Phosphoribosylaminoimidazole synthase, EC 6.3.3.1
   ATP + 2-(Formamido)-N1-(5-phospho-D-ribosyl)acetamidine => ADP + 5-amino-1-(5-phospho-D-ribosyl)imidazole + 2 H+ + Phosphate  (cytosol)
   Genes: WP_015260134.1

9. Aspartate carbamoyltransferase, EC 2.1.3.2
   L-Aspartate + Carbamoyl phosphate => N-Carbamoyl-L-aspartate + H+ + Phosphate  (cytosol)
   Genes: WP_015257169.1 or WP_015260471.1

10. Dihydroorotase, EC 3.5.2.3
   (S)-Dihydroorotate + H2O <=> N-Carbamoyl-L-aspartate + H+  (cytosol)
   Genes: WP_015257168.1 or WP_015257983.1

11. CTP synthase (glutamine), EC 6.3.4.2
   ATP + L-Glutamine + H2O + UTP => ADP + CTP + L-Glutamate + 2 H+ + Phosphate  (cytosol)
   Genes: WP_015258678.1

12. Dihydoorotic acid dehydrogenase (quinone8)
   (S)-Dihydroorotate + Ubiquinone-8 => Orotate + Ubiquinol-8  (cytosol)
   Genes: WP_015258312.1

13. Orotate phosphoribosyltransferase, EC 2.4.2.10
   Orotidine 5'-phosphate + Diphosphate <=> Orotate + 5-Phospho-alpha-D-ribose 1-diphosphate  (cytosol)
   Genes: WP_015260480.1

14. Glutamine phosphoribosyldiphosphate amidotransferase, EC 2.4.2.14
   L-Glutamine + H2O + 5-Phospho-alpha-D-ribose 1-diphosphate => L-Glutamate + Diphosphate + 5-Phospho-beta-D-ribosylamine  (cytosol)
   Genes: WP_015258036.1

15. Phosphoribosylglycinamide synthase, EC 6.3.4.13
   ATP + Glycine + 5-Phospho-beta-D-ribosylamine <=> ADP + N1-(5-Phospho-D-ribosyl)glycinamide + H+ + Phosphate  (cytosol)
   Genes: WP_015257098.1

16. Dihydroorotic acid (menaquinone-8)
   (S)-Dihydroorotate + Menaquinone 8 => Menaquinol 8 + Orotate  (cytosol)
   Genes: WP_015258312.1

17. Dihydoorotic acid dehydrogenase  irreversible, EC 1.3.99.11
   (S)-Dihydroorotate + O2 => Hydrogen peroxide + Orotate  (cytosol)
   Genes: WP_015258312.1

18. IMP dehydrogenase, EC 1.1.1.205
   H2O + IMP + NAD+ => H+ + NADH + Xanthosine 5'-phosphate  (cytosol)
   Genes: WP_015258151.1 or WP_015258550.1 or WP_015259832.1 or WP_015260085.1

19. GMP synthase, EC 6.3.5.2
   ATP + Ammonium + Xanthosine 5'-phosphate => AMP + GMP + 2 H+ + Diphosphate  (cytosol)
   Genes: WP_015259159.1 or WP_015259948.1

20. GMP synthase, EC 6.3.5.2
   ATP + L-Glutamine + H2O + Xanthosine 5'-phosphate => AMP + L-Glutamate + GMP + 2 H+ + Diphosphate  (cytosol)
   Genes: WP_015259159.1 or WP_015259831.1 or WP_015259948.1

21. Orotidine-5'-phosphate decarboxylase, EC 4.1.1.23
   H+ + Orotidine 5'-phosphate => CO2 + UMP  (cytosol)
   Genes: WP_043739531.1

22. Phosphoribosylaminoimidazolesuccinocarboxamide synthase, EC 6.3.2.6
   5-amino-1-(5-phospho-D-ribosyl)imidazole-4-carboxylate + L-Aspartate + ATP => (S)-2-[5-Amino-1-(5-phospho-D-ribosyl)imidazole-4-carboxamido]succinate + ADP + H+ + Phosphate  (cytosol)
   Genes: WP_043739052.1

Subsystem: Purine and Pyrimidine Biosynthesis